Organism: Setaria italica
Source: PlantRegMap
Method: promoter scan with the factor's binding motif, no further support

Genes with the motif in their promoter (208):
Seita.5G336800, Seita.8G119600, Seita.9G093000, Seita.2G180700, Seita.8G147100, Seita.9G291100, Seita.9G277800, Seita.4G165200, Seita.6G130000, Seita.3G253000, Seita.7G257700, Seita.2G089900, Seita.7G160900, Seita.4G261900, Seita.9G454900, Seita.5G085000, Seita.5G421700, Seita.7G059300, Seita.9G397900, Seita.6G079700, Seita.4G237100, Seita.3G378500, Seita.7G077300, Seita.2G021800, Seita.9G361700,
Seita.4G261800, Seita.5G185600, Seita.9G441200, Seita.9G350200, Seita.4G228000, Seita.1G198600, Seita.4G133200, Seita.4G047700, Seita.7G172700, Seita.6G016800, Seita.4G112200, Seita.6G072900, Seita.5G049900, Seita.4G120100, Seita.9G388300, Seita.2G051700, Seita.3G009000, Seita.9G321000, Seita.2G255400, Seita.4G120300, Seita.2G120600, Seita.5G440300, Seita.9G241400, Seita.7G315300, Seita.6G067700,
Seita.1G162500, Seita.2G081900, Seita.5G268200, Seita.5G301500, Seita.2G379700, Seita.9G348600, Seita.4G268300, Seita.9G444300, Seita.2G199700, Seita.7G167300, Seita.9G353100, Seita.7G035200, Seita.5G042100, Seita.1G005600, Seita.5G335700, Seita.7G060700, Seita.4G073900, Seita.5G173100, Seita.6G149800, Seita.4G153800, Seita.9G523000, Seita.1G214600, Seita.7G038000, Seita.3G053800, Seita.4G245200,
Seita.4G071400, Seita.8G229800, Seita.1G221900, Seita.9G456200, Seita.9G378500, Seita.2G091400, Seita.7G285200, Seita.4G108100, Seita.9G236200, Seita.6G026200, Seita.3G254100, Seita.1G163600, Seita.2G159600, Seita.4G065100, Seita.2G371900, Seita.5G042200, Seita.3G033000, Seita.4G178900, Seita.4G089100, Seita.2G128300, Seita.6G146300, Seita.9G441600, Seita.2G198900, Seita.6G252500, Seita.5G015100,
Seita.2G308000, Seita.2G352400, Seita.9G397800, Seita.2G039300, Seita.1G184600, Seita.8G097300, Seita.6G061500, Seita.9G030800, Seita.3G053900, Seita.7G032700, Seita.4G046300, Seita.9G466100, Seita.3G386700, Seita.1G070500, Seita.3G195100, Seita.7G022100, Seita.8G033000, Seita.9G075500, Seita.5G358000, Seita.6G191600, Seita.7G314100, Seita.4G074200, Seita.7G005700, Seita.2G046400, Seita.4G128900,
Seita.3G367200, Seita.5G273100, Seita.3G336600, Seita.5G159300, Seita.1G205200, Seita.4G066400, Seita.6G107300, Seita.4G285300, Seita.9G189400, Seita.4G291900, Seita.9G061300, Seita.7G272200, Seita.9G325300, Seita.3G375200, Seita.8G121400, Seita.8G175200, Seita.7G119200, Seita.4G130500, Seita.7G194200, Seita.8G170700, Seita.4G103600, Seita.3G257900, Seita.8G122700, Seita.2G318200, Seita.7G063800,
Seita.9G385900, Seita.4G065800, Seita.3G322500, Seita.5G315800, Seita.3G365900, Seita.6G150500, Seita.2G404400, Seita.4G103700, Seita.9G002300, Seita.5G261100, Seita.5G286000, Seita.4G043100, Seita.3G340900, Seita.9G351200, Seita.7G314000, Seita.2G156400, Seita.8G249600, Seita.2G057700, Seita.8G064600, Seita.9G072600, Seita.5G399000, Seita.4G226100, Seita.7G134900, Seita.7G293300, Seita.5G140200,
Seita.4G292000, Seita.4G065200, Seita.9G367100, Seita.1G181600, Seita.3G286100, Seita.9G459700, Seita.3G322400, Seita.9G304000, Seita.1G374800, Seita.9G211400, Seita.6G189200, Seita.9G204800, Seita.9G444000, Seita.5G449400, Seita.3G029200, Seita.7G195000, Seita.3G392900, Seita.2G393100, Seita.3G071400, Seita.3G072600, Seita.5G104100, Seita.9G251600, Seita.9G063500, Seita.9G025000, Seita.3G242700,
Seita.1G043500, Seita.1G239900, Seita.3G184200, Seita.4G028900, Seita.7G230700, Seita.2G182200, Seita.2G363500, Seita.6G052400

Regulon: Seita.2G205900 targets
